# Fructose and mannose metabolism - Caldisericum exile
KEGG pathway cex00051
Organism: Caldisericum exile (Prokaryotes > Bacteria > Caldisericota > Caldisericum)
The steps and any description are KEGG's general ones. This genome's genes are matched to them by orthology.
Class: Metabolism > Carbohydrate metabolism

Reactions:
* D-Fructose 6-phosphate => D-Fructose 1,6-bisphosphate. ATP + D-Fructose 6-phosphate <=> ADP + D-Fructose 1,6-bisphosphate (R00756, EC 2.7.1.11). Catalysed by 6-phosphofructokinase 1: pfk (CSE_08000); ATP-dependent phosphofructokinase / diphosphate-dependent phosphofructokinase: CSE_07990, CSE_14840.
* D-Fructose 6-phosphate <=> D-Fructose 1,6-bisphosphate. Diphosphate + D-Fructose 6-phosphate <=> Orthophosphate + D-Fructose 1,6-bisphosphate (R00764, EC 2.7.1.90). Catalysed by ATP-dependent phosphofructokinase / diphosphate-dependent phosphofructokinase: CSE_07990, CSE_14840.
* D-Fructose 1,6-bisphosphate <=> D-Glyceraldehyde 3-phosphate. D-Fructose 1,6-bisphosphate <=> Glycerone phosphate + D-Glyceraldehyde 3-phosphate (R01068, EC 4.1.2.13). Catalysed by fructose-bisphosphate aldolase, class II: fba (CSE_03520).
* D-Glyceraldehyde 3-phosphate <=> Glycerone phosphate (R01015, EC 5.3.1.1). Catalysed by triosephosphate isomerase (TIM): tpiA (CSE_08190).
* D-Fructose 1-phosphate <=> Glycerone phosphate + D-Glyceraldehyde (R02568, EC 4.1.2.13). Catalysed by fructose-bisphosphate aldolase, class II: fba.
* L-Fuculose 1-phosphate => (S)-Lactaldehyde + Glycerone phosphate. L-Fuculose 1-phosphate <=> Glycerone phosphate + (S)-Lactaldehyde (R02262, EC 4.1.2.17). Catalysed by L-fuculose-phosphate aldolase: fucA (CSE_12500).
* D-Allose 6-phosphate <=> D-Allulose 6-phosphate (R09030, EC 5.3.1.6). Catalysed by ribose 5-phosphate isomerase B: rpiB (CSE_04370).
